# Sulfur relay system - Peptoniphilus sp. ING2-D1G
KEGG pathway ped04122
Organism: Peptoniphilus sp. ING2-D1G (Prokaryotes > Bacteria > other Bacillota > Peptoniphilus)
Derived from the reference map by orthology, which does not show that the pathway is active here.
Class: Genetic Information Processing > Folding, sorting and degradation

Ubiquitin and ubiquitin-like proteins (Ubls) are signalling messengers that control many cellular functions, such as cell proliferation, apoptosis, and DNA repair. It is suggested that Ub-protein modification evolved from prokaryotic sulfurtransfer systems. Molybdenum cofactor (Moco) and thiamin are sulfur-containing cofactors whose biosynthesis includes a key sulfur transfer step that uses unique sulfur carrier proteins, MoaD and ThiS. Ubiquitin, MoaD, and ThiS are all structurally related proteins whose C-termini are activated through adenylation by homologous E1-like enzymes. s2T biosynthesis may share similar chemistry with Moco and thiamin synthesis. In Saccharomyces cerevisiae, Urm1 and Uba4 function as part of a ubl protein conjugation system, though they have sequence homology to bacterial sulfur-transfer enzymes and the ability to function in sulfur transfer.

Interactions and regulation (reference wiring, genes placed by orthology)
  Key: -> activation, -| inhibition, => induced expression, =| repressed expression, --- binding, -+- dissociation, ..> indirect effect, -/- lost interaction, ... state change.
  iscS/ING2D1G_0737 [iscS] -> thiI

Genes
  ING2D1G_0737: cysteine desulfurase [K04487; EC 2.8.1.7]
  iscS (ING2D1G_0761): Cysteine desulfurase [K04487; EC 2.8.1.7]
  mnmA1 (ING2D1G_0441): tRNA-specific 2-thiouridylase MnmA 1 [K00566; EC 2.8.1.13]
  thiI (ING2D1G_0738): putative tRNA sulfurtransferase [K03151; EC 2.8.1.4]
